Organism: Drosophila melanogaster. Proteins placed by automatic annotation (unreviewed entries).

Other members. Genes: CG7995-RA (B5RIP1), CG8298 (Q7JY99), CG1271 (Q7K2G9), Gyk (Q7K551), Dmel\CG1271 (CG1271, Q7KV84), Gk1 (CG18374, Q8IGQ5), Gk2 (CG7995, Q961K9), Dmel\CG8298 (CG8298, A0ACM8Q2G3)

Pathway: glycerol degradation via glycerol kinase pathway (polyol metabolism) in Drosophila melanogaster.
